MapMan bin: Protein translocation > peroxisome > PEX19 insertion system > membrane anchor component PEX3
Species: Oryza sativa Kitaake
Database: MapMan bin assignment (PLAZA 5.0)
Identifier: 23.4.2.2
Parent bin: Protein translocation > peroxisome > PEX19 insertion system

Genes assigned to this bin (1):
- OsKitaake03g241345
